# Cytoskeleton organisation > nuclear dynamics > nuclear shape determination > CRWN-interacting protein (KAKU4)

Organism: Zea mays
Source: MapMan bin assignment (MapMan store resource 537)

Genes assigned to this bin (4):
- LOC100191866 (uncharacterized LOC100191866)
- LOC100275558 (uncharacterized LOC100275558)
- LOC100275605 (uncharacterized LOC100275605)
- LOC100382443 (uncharacterized LOC100382443)

Identifier: 20.4.3.2
Parent bin: Cytoskeleton organisation > nuclear dynamics > nuclear shape determination
